Sphingolipid metabolism in Anhinga rufa

Class: Lipid metabolism. Proteins placed by automatic annotation (unreviewed entries).

Member: ceramidase (EC 3.5.1.23). Genes: Acer3 (ANHRUF_R10506, A0A7L3GKK1)
  an N-acylsphing-4-enine + H2O = sphing-4-enine + a fatty acid [RHEA:20856]
  N-(9Z-octadecenoyl)-sphing-4-enine + H2O = sphing-4-enine + (9Z)-octadecenoate [RHEA:41299]
  an N-acylsphinganine + H2O = sphinganine + a fatty acid [RHEA:33551]
Member. Genes: Cers1 (ANHRUF_R09890, A0A7L3GEV4), Cers2 (ANHRUF_R01593, A0A7L3GEZ8), Cers5 (ANHRUF_R00539, A0A7L3GR39), Cers4 (ANHRUF_R03671, A0A7L3GVA1)
  sphinganine + octadecanoyl-CoA = N-(octadecanoyl)-sphinganine + CoA + H(+) [RHEA:36547]
Other members. Genes: Sptssb (ANHRUF_R08951, A0A7L3G258)
